Phenylalanine metabolism - Australozyma saopauloensis
KEGG pathway asau00360
Organism: Australozyma saopauloensis (Eukaryotes > Fungi > Ascomycetes > Pichiomycetes)
Derived from the reference map by orthology, which does not show that the pathway is active here.
Class: Metabolism > Amino acid metabolism

## Reactions
  Phenylpyruvate <=> L-Phenylalanine. L-Phenylalanine + 2-Oxoglutarate <=> Phenylpyruvate + L-Glutamate (R00694, EC 2.6.1.1, 2.6.1.5, 2.6.1.57, 2.6.1.9). Catalysed by histidinol-phosphate aminotransferase: HIS5 (88174812); aromatic amino acid aminotransferase I / 2-aminoadipate transaminase: ARO8 (88176107); aspartate aminotransferase, cytoplasmic: AAT22 (88173006), AAT21 (88174033); aspartate aminotransferase, mitochondrial: AAT1 (88173776).
  Phenylpyruvate => 2-Hydroxyphenylacetate. Phenylpyruvate + Oxygen <=> 2-Hydroxyphenylacetate + CO2 (R01372, EC 1.13.11.27). Catalysed by 4-hydroxyphenylpyruvate dioxygenase: PUMCH_002094 (88173159).
  Phenylpyruvate => Phenylacetaldehyde. Phenylpyruvate <=> Phenylacetaldehyde + CO2 (R01377, EC 4.1.1.-). Catalysed by phenylpyruvate decarboxylase: ARO10 (88173602).
  2-Phenylacetamide => Phenylacetic acid. 2-Phenylacetamide + H2O <=> Phenylacetic acid + Ammonia (R02540, EC 3.5.1.4). Catalysed by amidase: PUMCH_000955 (88172023).
  Phenethylamine <=> Phenylacetaldehyde. Phenethylamine + Oxygen + H2O <=> Phenylacetaldehyde + Ammonia + Hydrogen peroxide (R02613, EC 1.4.3.21). Catalysed by primary-amine oxidase: AMO2 (88173083), AMO1 (88175363).
